Glyoxylate and dicarboxylate metabolism in unclassified Acidaminococcaceae (metagenomic species pangenome msp_0119)
Subsystem of Gut microbiome atlas model msp_0119, a genome-scale metabolic model of unclassified Acidaminococcaceae (metagenomic species pangenome msp_0119). It holds 9 reactions.
The model file names no subsystems; reactions are grouped by the subsystem or pathway that their identifiers have in BiGG, VMH, KEGG or MetaCyc, so a group may be only a fragment of its pathway.

reaction | equation | compartment | EC | gene rule | PMID
hydrogen-peroxide:hydrogen-peroxide oxidoreductase | 2 H2O2 → 2 H2O + O2 | cytosol | 1.11.1.6 | - | -
Formate:NAD+ oxidoreductase | NAD + Formate → NADH + CO2 | cytosol | 1.2.1.2 | - | -
glycine synthase | NAD + Glycine + Tetrahydrofolate ⇌ NADH + CO2 + NH3 + 5-10-Methylenetetrahydrofolate | cytosol | 2.1.2.10 | - | -
2-Phosphoglycolate phosphohydrolase | H2O + 2-Phosphoglycolate → Phosphate + H+ + Glycolate | cytosol | 3.1.3.18 | - | -
(S)-2-Hydroxy-acid:oxygen 2-oxidoreductase | O2 + Glycolate → H2O2 + Glyoxalate | cytosol | 1.1.3.15 | - | -
Glycolate:NAD+ oxidoreductase | NADH + Glyoxalate + H+ → NAD + Glycolate | cytosol | 1.1.1.26, 1.1.1.29 | - | -
(R)-Glycerate:NAD+ oxidoreductase | NADH + H+ + Tartronate semialdehyde → NAD + Glycerate | cytosol | 1.1.1.60 | - | -
(R)-Glycerate:NADP+ oxidoreductase | NADPH + H+ + Tartronate semialdehyde → NADP + Glycerate | cytosol | 1.1.1.60 | - | -
(R)-3-Hydroxybutanoyl-CoA:NADP+ oxidoreductase | NADPH + H+ + Acetoacetyl-CoA → NADP + (R)-3-Hydroxybutanoyl-CoA | cytosol | 1.1.1.36 | - | -